# Glycosphingolipid biosynthesis - lacto and neolacto series - Bufo gargarizans (Asiatic toad)
KEGG pathway bgar00601
Organism: Bufo gargarizans (Asiatic toad) (Eukaryotes > Animals > Amphibians > Anura)
Genes are placed on KEGG's reference pathway by orthology. The organism may not use every step.
Class: Metabolism > Glycan biosynthesis and metabolism

Glycosphingolipid biosynthesis, lacto-series, LacCer => Lc4Cer (module M00070, complete in this genome):
1) Lactosylceramide => Lc3Cer. UDP-N-acetyl-D-glucosamine + Lactosylceramide <=> UDP + Lc3Cer (R05971, EC 2.4.1.206). Catalysed by beta-1,3-N-acetylglucosaminyltransferase 5: B3GNT5 (122933656).
2) Lc3Cer => Lc4Cer. UDP-D-galactose + Lc3Cer <=> UDP + Lc4Cer (R06006, EC 2.4.1.86). Catalysed by beta-1,3-galactosyltransferase 5: B3GALT5 (122932835); beta-1,3-galactosyltransferase 1: B3GALT1 (122945280); beta-1,3-galactosyltransferase 2: 122925570, 122925571, 122925573, 122929303, 122929304, B3GALT2 (122943338), 122943678, 122943747, 122944190.

Further reactions:
  Lc3Cer => Paragloboside. UDP-D-galactose + Lc3Cer <=> UDP + Paragloboside (R05977, EC 2.4.1.275, 2.4.1.-). Catalysed by beta-1,4-galactosyltransferase 1: B4GALT1 (122927900), 122928504; beta-1,4-galactosyltransferase 2: B4GALT2 (122923553); beta-1,4-galactosyltransferase 3: 122923865, 122928965, 122930596, 122930605, 122932313, 122932314; beta-1,4-galactosyltransferase 4: B4GALT4 (122930604).
  Lc4Cer => 3'-isoLM1. CMP-N-acetylneuraminate + Lc4Cer <=> CMP + 3'-isoLM1 (R06153, EC 2.4.3.6). Catalysed by N-acetyllactosaminide alpha-2,3-sialyltransferase (sialyltransferase 6): ST3GAL3 (122943549); beta-galactoside alpha-2,3-sialyltransferase (sialyltransferase 4C): 122926747, 122928681, 122941830.
  Lc4Cer => IV2Fuc-Lc4Cer. GDP-L-fucose + Lc4Cer <=> GDP + IV2Fuc-Lc4Cer (R06156, EC 2.4.1.69). Catalysed by galactoside 2-L-fucosyltransferase 1/2: 122926147, 122926616, 122926697, 122926698, 122926699.
  IV2Fuc-Lc4Cer => Type IA glycolipid. UDP-N-acetyl-D-galactosamine + IV2Fuc-Lc4Cer <=> UDP + Type IA glycolipid (R06167, EC 2.4.1.40). Catalysed by histo-blood group ABO system transferase: 122919453, 122919647, 122919883, 122922624, 122945936, 122946179, 122946259, 122946276, 122946277, 122946287, 122946310, 122946643, 122946791.
  IV2Fuc-Lc4Cer => Type IB glycolipid. UDP-D-galactose + IV2Fuc-Lc4Cer <=> UDP + Type IB glycolipid (R06168, EC 2.4.1.37). Catalysed by histo-blood group ABO system transferase: 122919453, 122919647, 122919883, 122922624, 122945936, 122946179, 122946259, 122946276, 122946277, 122946287, 122946310, 122946643, 122946791.
  (Gal)3 (Glc)1 (GlcNAc)1 (Cer)1 => Type IB glycolipid. GDP-L-fucose + G00038 <=> GDP + Type IB glycolipid (R06170, EC 2.4.1.69). Catalysed by galactoside 2-L-fucosyltransferase 1/2: 122926147, 122926616, 122926697, 122926698, 122926699.
  Paragloboside => nLc5Cer. UDP-N-acetyl-D-glucosamine + Paragloboside <=> UDP + nLc5Cer (R05975, EC 2.4.1.149). Catalysed by N-acetyllactosaminide beta-1,3-N-acetylglucosaminyltransferase: B3GNT2 (122933975); beta-1,3-N-acetylglucosaminyltransferase 3: 122919843, B3GNT3 (122920562); beta-1,3-N-acetylglucosaminyltransferase 4: B3GNT4 (122934738).
  nLc5Cer => nLc6Cer. UDP-D-galactose + nLc5Cer <=> UDP + nLc6Cer (R06033, EC 2.4.1.-). Catalysed by beta-1,4-galactosyltransferase 1: B4GALT1, 122928504; beta-1,4-galactosyltransferase 3: 122923865, 122928965, 122930596, 122930605, 122932313, 122932314; beta-1,4-galactosyltransferase 4: B4GALT4.
  nLc6Cer => nLc7Cer. UDP-N-acetyl-D-glucosamine + nLc6Cer <=> UDP + nLc7Cer (R05974, EC 2.4.1.149). Catalysed by N-acetyllactosaminide beta-1,3-N-acetylglucosaminyltransferase: B3GNT2; beta-1,3-N-acetylglucosaminyltransferase 3: 122919843, B3GNT3.
  nLc6Cer => VI2Fuc-nLc6. GDP-L-fucose + nLc6Cer <=> GDP + VI2Fuc-nLc6 (R06035, EC 2.4.1.69). Catalysed by galactoside 2-L-fucosyltransferase 1/2: 122926147, 122926616, 122926697, 122926698, 122926699.
  VI2Fuc-nLc6 => (Gal)3 (Glc)1 (GlcNAc)2 (LFuc)2 (Cer)1. GDP-L-fucose + VI2Fuc-nLc6 <=> GDP + G00081 (R06076, EC 2.4.1.152, 2.4.1.65). Catalysed by 4-galactosyl-N-acetylglucosaminide 3-alpha-L-fucosyltransferase: FUT9 (122922859); galactoside alpha-1,3-fucosyltransferase 4: FUT4 (122931906); galactoside alpha-1,3-fucosyltransferase 6: 122920039, 122920040, 122920313, 122920813, 122920847.
  (Gal)3 (Glc)1 (GlcNAc)2 (LFuc)2 (Cer)1 => Trifucosyl Lewis y. GDP-L-fucose + G00081 <=> GDP + Trifucosyl Lewis y (R06227, EC 2.4.1.152, 2.4.1.65, 2.4.1.-). Catalysed by 4-galactosyl-N-acetylglucosaminide 3-alpha-L-fucosyltransferase: FUT9; galactoside alpha-1,3-fucosyltransferase 4: FUT4; galactoside alpha-1,3-fucosyltransferase 6: 122920039, 122920040, 122920313, 122920813, 122920847.
  VI2Fuc-nLc6 => (Gal)4 (Glc)1 (GlcNAc)2 (LFuc)1 (Cer)1. UDP-D-galactose + VI2Fuc-nLc6 <=> UDP + G00083 (R06190, EC 2.4.1.37). Catalysed by histo-blood group ABO system transferase: 122919453, 122919647, 122919883, 122922624, 122945936, 122946179, 122946259, 122946276, 122946277, 122946287, 122946310, 122946643, 122946791.
  VI2Fuc-nLc6 => (Gal)3 (GalNAc)1 (Glc)1 (GlcNAc)2 (LFuc)1 (Cer)1. UDP-N-acetyl-D-galactosamine + VI2Fuc-nLc6 <=> UDP + G00072 (R06193, EC 2.4.1.40). Catalysed by histo-blood group ABO system transferase: 122919453, 122919647, 122919883, 122922624, 122945936, 122946179, 122946259, 122946276, 122946277, 122946287, 122946310, 122946643, 122946791.
  nLc6Cer => VI3NeuAc-nLc6Cer. CMP-N-acetylneuraminate + nLc6Cer <=> CMP + VI3NeuAc-nLc6Cer (R06037, EC 2.4.3.6). Catalysed by N-acetyllactosaminide alpha-2,3-sialyltransferase (sialyltransferase 10): ST3GAL6 (122930841).
  nLc6Cer => V3Fuc-nLc6Cer. GDP-L-fucose + nLc6Cer <=> GDP + V3Fuc-nLc6Cer (R06038, EC 2.4.1.152, 2.4.1.65, 2.4.1.-). Catalysed by 4-galactosyl-N-acetylglucosaminide 3-alpha-L-fucosyltransferase: FUT9; galactoside alpha-1,3-fucosyltransferase 4: FUT4; galactoside alpha-1,3-fucosyltransferase 6: 122920039, 122920040, 122920313, 122920813, 122920847.
  V3Fuc-nLc6Cer => V3Fuc,III3Fuc-nLc6Cer. GDP-L-fucose + V3Fuc-nLc6Cer <=> GDP + V3Fuc,III3Fuc-nLc6Cer (R06221, EC 2.4.1.152, 2.4.1.65, 2.4.1.-). Catalysed by 4-galactosyl-N-acetylglucosaminide 3-alpha-L-fucosyltransferase: FUT9; galactoside alpha-1,3-fucosyltransferase 4: FUT4; galactoside alpha-1,3-fucosyltransferase 6: 122920039, 122920040, 122920313, 122920813, 122920847.
  nLc6Cer => (Gal)3 (Glc)1 (GlcNAc)3 (Cer)1. UDP-N-acetyl-D-glucosamine + nLc6Cer <=> UDP + G00077 (R06189, EC 2.4.1.150). Catalysed by N-acetyllactosaminide beta-1,6-N-acetylglucosaminyltransferase: 122938781, 122939140.
  nLc6Cer => III3Fuc-nLc6Cer. GDP-L-fucose + nLc6Cer <=> GDP + III3Fuc-nLc6Cer (R06230, EC 2.4.1.152, 2.4.1.65, 2.4.1.-). Catalysed by 4-galactosyl-N-acetylglucosaminide 3-alpha-L-fucosyltransferase: FUT9; galactoside alpha-1,3-fucosyltransferase 4: FUT4; galactoside alpha-1,3-fucosyltransferase 6: 122920039, 122920040, 122920313, 122920813, 122920847.
  IV3Gala-nLc4-Cer => Type II B antigen. GDP-L-fucose + IV3Gala-nLc4-Cer <=> GDP + Type II B antigen (R06027, EC 2.4.1.-). Catalysed by galactoside 2-L-fucosyltransferase 1/2: 122926147, 122926616, 122926697, 122926698, 122926699.
  Paragloboside => IV2Fuc-nLc4Cer. GDP-L-fucose + Paragloboside <=> GDP + IV2Fuc-nLc4Cer (R06024, EC 2.4.1.69). Catalysed by galactoside 2-L-fucosyltransferase 1/2: 122926147, 122926616, 122926697, 122926698, 122926699.
  IV2Fuc-nLc4Cer => Type II B antigen. UDP-D-galactose + IV2Fuc-nLc4Cer <=> UDP + Type II B antigen (R06029, EC 2.4.1.37). Catalysed by histo-blood group ABO system transferase: 122919453, 122919647, 122919883, 122922624, 122945936, 122946179, 122946259, 122946276, 122946277, 122946287, 122946310, 122946643, 122946791.
  IV2Fuc-nLc4Cer => III3,IV2Fuc-nLc4Cer. GDP-L-fucose + IV2Fuc-nLc4Cer <=> GDP + III3,IV2Fuc-nLc4Cer (R06095, EC 2.4.1.152, 2.4.1.65, 2.4.1.-). Catalysed by 4-galactosyl-N-acetylglucosaminide 3-alpha-L-fucosyltransferase: FUT9; galactoside alpha-1,3-fucosyltransferase 4: FUT4; galactoside alpha-1,3-fucosyltransferase 6: 122920039, 122920040, 122920313, 122920813, 122920847.
  IV2Fuc-nLc4Cer => Type II A antigen. UDP-N-acetyl-D-galactosamine + IV2Fuc-nLc4Cer <=> UDP + Type II A antigen (R06187, EC 2.4.1.40). Catalysed by histo-blood group ABO system transferase: 122919453, 122919647, 122919883, 122922624, 122945936, 122946179, 122946259, 122946276, 122946277, 122946287, 122946310, 122946643, 122946791.
  Paragloboside => III3Fuc-nLc4Cer. GDP-L-fucose + Paragloboside <=> GDP + III3Fuc-nLc4Cer (R06025, EC 2.4.1.152, 2.4.1.65, 2.4.1.-). Catalysed by 4-galactosyl-N-acetylglucosaminide 3-alpha-L-fucosyltransferase: FUT9; galactoside alpha-1,3-fucosyltransferase 4: FUT4; galactoside alpha-1,3-fucosyltransferase 6: 122920039, 122920040, 122920313, 122920813, 122920847.
  Paragloboside => Sialyl-3-paragloboside. CMP-N-acetylneuraminate + Paragloboside <=> CMP + Sialyl-3-paragloboside (R06026, EC 2.4.3.6). Catalysed by N-acetyllactosaminide alpha-2,3-sialyltransferase (sialyltransferase 10): ST3GAL6.
  Sialyl-3-paragloboside => 3',8'-LD1. CMP-N-acetylneuraminate + Sialyl-3-paragloboside <=> CMP + 3',8'-LD1 (R06032, EC 2.4.3.8). Catalysed by alpha-N-acetylneuraminate alpha-2,8-sialyltransferase (sialyltransferase 8A): ST8SIA1 (122926561).
  Sialyl-3-paragloboside => IV3NeuAc,III3Fuc-nLc4Cer. GDP-L-fucose + Sialyl-3-paragloboside <=> GDP + IV3NeuAc,III3Fuc-nLc4Cer (R06075, EC 2.4.1.65, 2.4.1.-). Catalysed by galactoside alpha-1,3-fucosyltransferase 4: FUT4; galactoside alpha-1,3-fucosyltransferase 6: 122920039, 122920040, 122920313, 122920813, 122920847; galactoside alpha-1,3-fucosyltransferase 7: FUT7 (122919435).
  Sialyl-3-paragloboside => IV4GalNAcb-SPG ganglioside. Sialyl-3-paragloboside + UDP-N-acetyl-D-galactosamine <=> IV4GalNAcb-SPG ganglioside + UDP (R13169, EC 2.4.1.165). Catalysed by beta-1,4-N-acetylgalactosaminyltransferase 2: B4GALNT2 (122940234).
  Paragloboside => IV4Gala-nLc4-Cer. UDP-D-galactose + Paragloboside <=> UDP + IV4Gala-nLc4-Cer (R11375, EC 2.4.1.228). Catalysed by lactosylceramide 4-alpha-galactosyltransferase: A4GALT (122926600).
  Gal-TypeIIA glycolipid => Type IIIH glycolipid. GDP-L-fucose + Gal-TypeIIA glycolipid <=> GDP + Type IIIH glycolipid (R06031, EC 2.4.1.69). Catalysed by galactoside 2-L-fucosyltransferase 1/2: 122926147, 122926616, 122926697, 122926698, 122926699.
  Type IIIH glycolipid => Type IIIA glycolipid. UDP-N-acetyl-D-galactosamine + Type IIIH glycolipid <=> UDP + Type IIIA glycolipid (R06197, EC 2.4.1.40). Catalysed by histo-blood group ABO system transferase: 122919453, 122919647, 122919883, 122922624, 122945936, 122946179, 122946259, 122946276, 122946277, 122946287, 122946310, 122946643, 122946791.
  nLc8Cer => (Gal)4 (Glc)1 (GlcNAc)3 (LFuc)1 (Cer)1. GDP-L-fucose + nLc8Cer <=> GDP + G00084 (R06039, EC 2.4.1.152, 2.4.1.65, 2.4.1.-). Catalysed by 4-galactosyl-N-acetylglucosaminide 3-alpha-L-fucosyltransferase: FUT9; galactoside alpha-1,3-fucosyltransferase 4: FUT4; galactoside alpha-1,3-fucosyltransferase 6: 122920039, 122920040, 122920313, 122920813, 122920847.
  (Gal)4 (Glc)1 (GlcNAc)3 (LFuc)1 (Cer)1 => (Gal)4 (Glc)1 (GlcNAc)3 (LFuc)2 (Cer)1. GDP-L-fucose + G00084 <=> GDP + G00085 (R06222, EC 2.4.1.152, 2.4.1.65, 2.4.1.-). Catalysed by 4-galactosyl-N-acetylglucosaminide 3-alpha-L-fucosyltransferase: FUT9; galactoside alpha-1,3-fucosyltransferase 4: FUT4; galactoside alpha-1,3-fucosyltransferase 6: 122920039, 122920040, 122920313, 122920813, 122920847.
  (Gal)4 (Glc)1 (GlcNAc)3 (LFuc)2 (Cer)1 => (Gal)4 (Glc)1 (GlcNAc)3 (LFuc)3 (Cer)1. GDP-L-fucose + G00085 <=> GDP + G00086 (R06224, EC 2.4.1.152, 2.4.1.65, 2.4.1.-). Catalysed by 4-galactosyl-N-acetylglucosaminide 3-alpha-L-fucosyltransferase: FUT9; galactoside alpha-1,3-fucosyltransferase 4: FUT4; galactoside alpha-1,3-fucosyltransferase 6: 122920039, 122920040, 122920313, 122920813, 122920847.
  (Gal)4 (GalNAc)1 (Glc)1 (GlcNAc)2 (LFuc)1 (Cer)1 => (Gal)4 (GalNAc)1 (Glc)1 (GlcNAc)2 (LFuc)2 (Cer)1. GDP-L-fucose + G00073 <=> GDP + G00074 (R06041, EC 2.4.1.69). Catalysed by galactoside 2-L-fucosyltransferase 1/2: 122926147, 122926616, 122926697, 122926698, 122926699.
  (Gal)4 (GalNAc)1 (Glc)1 (GlcNAc)2 (LFuc)2 (Cer)1 => Type IIIAb. UDP-N-acetyl-D-galactosamine + G00074 <=> UDP + Type IIIAb (R06191, EC 2.4.1.40). Catalysed by histo-blood group ABO system transferase: 122919453, 122919647, 122919883, 122922624, 122945936, 122946179, 122946259, 122946276, 122946277, 122946287, 122946310, 122946643, 122946791.
  GDP-L-fucose + iso-nLc8Cer <=> GDP + Monofucosyllactoisooctaosylceramide (R06085, EC 2.4.1.69). Catalysed by galactoside 2-L-fucosyltransferase 1/2: 122926147, 122926616, 122926697, 122926698, 122926699.
  GDP-L-fucose + Monofucosyllactoisooctaosylceramide <=> GDP + G00079 (R06086, EC 2.4.1.69). Catalysed by galactoside 2-L-fucosyltransferase 1/2: 122926147, 122926616, 122926697, 122926698, 122926699.
  GDP-L-fucose + iso-nLc8Cer <=> GDP + Monofucosyllactoisooctaosylceramide (R06089, EC 2.4.1.69). Catalysed by galactoside 2-L-fucosyltransferase 1/2: 122926147, 122926616, 122926697, 122926698, 122926699.
  GDP-L-fucose + Monofucosyllactoisooctaosylceramide <=> GDP + G00079 (R06090, EC 2.4.1.69). Catalysed by galactoside 2-L-fucosyltransferase 1/2: 122926147, 122926616, 122926697, 122926698, 122926699.

Modules complete in this genome:
  Glycosphingolipid biosynthesis, lacto-series, LacCer => Lc4Cer (M00070)
  Glycosphingolipid biosynthesis, neolacto-series, LacCer => nLc4Cer (M00071)
